AGORA2 Klebsiella oxytoca CHS143, a genome-scale metabolic model of Klebsiella oxytoca CHS143: subsystems with one or two reactions
Reactions are grouped by the subsystem they have in other AGORA2 strains.

Polycyclic aromatic hydrocarbon degradation
- 1-Hydroxy-2-naphthoate + 2 H+ + NADH + O2 → 1,2-Naphthalenediol + CO2 + H2O + NAD+ in the cytoplasm. Salicylate hydroxylase (EC 1.14.13.1), encoded by Klebsiella_oxytoca_CHS143__.RAST.CDS.2454.
- H+ + NADH + O2 + Salicylic acid, o-Hydroxybenzoic acid → Catechol + CO2 + H2O + NAD+ in the cytoplasm. salicylate,NADH:oxygen oxidoreductase (1-hydroxylating, decarboxylating) (EC 1.14.13.1), encoded by Klebsiella_oxytoca_CHS143__.RAST.CDS.2454.

Carbon fixation pathways in prokaryotes
- 3-hydroxypropanoyl-CoA(4-) ⇌ H2O + acryloyl-CoA(4-) in the cytoplasm. 3-Hydroxypropionyl-CoA hydro-lyase, encoded by Klebsiella_oxytoca_CHS143__.RAST.CDS.5858 or Klebsiella_oxytoca_CHS143__.RAST.CDS.4478.

Aminobenzoate degradation
- 4-nitrophenyl phosphate(2-) + H2O → H+ + phosphate + 4-Hydroxynitrobenzene, p-Nitrophenol in the cytoplasm. 4-Nitrophenyl phosphate phosphohydrolase (EC 3.1.3.1, 3.1.3.2, 3.1.3.41), encoded by Klebsiella_oxytoca_CHS143__.RAST.CDS.1535.

Methane metabolism
- D-arabino-6-Phospho-hex-3-ulose ⇌ D-Fructose 6-phosphate in the cytoplasm. 6-phospho-3-hexuloisomerase (EC 5.3.1.27), encoded by Klebsiella_oxytoca_CHS143__.RAST.CDS.5184 or Klebsiella_oxytoca_CHS143__.RAST.CDS.5195.

Phosphonate and phosphinate metabolism
- (2-Aminoethyl)phosphonate + Pyruvate → L-alanine + Phosphonoacetaldehyde in the cytoplasm. 2 aminoethylphosphonate pyruvate transaminase (EC 2.6.1.37), encoded by Klebsiella_oxytoca_CHS143__.RAST.CDS.220.

Biosynthesis of siderophore group nonribosomal peptides
- H2O + Isochorismate → 2,3-Dihydro-2,3-dihydroxybenzoate + Pyruvate in the cytoplasm. isochorismatase (EC 3.3.2.1), encoded by Klebsiella_oxytoca_CHS143__.RAST.CDS.1905 or Klebsiella_oxytoca_CHS143__.RAST.CDS.1523 or Klebsiella_oxytoca_CHS143__.RAST.CDS.2946.
- 2,3-Dihydro-2,3-dihydroxybenzoate + NAD+ ⇌ 2,3-Dihydroxybenzoate + H+ + NADH in the cytoplasm. 2,3-dihydro-2,3-dihydroxybenzoate dehydrogenase (EC 1.3.1.28), encoded by Klebsiella_oxytoca_CHS143__.RAST.CDS.1906.

Nucleotide sugar metabolism
- dTTP + D-Glucose 1-phosphate + H+ → dTDP-glucose(2-) + Diphosphate in the cytoplasm. Glucose-1-Phosphate Thymidylyltransferase (EC 2.7.7.24), encoded by Klebsiella_oxytoca_CHS143__.RAST.CDS.5806.
- dTDP-glucose(2-) → dTDP-4-dehydro-6-deoxy-alpha-D-glucose(2-) + H2O in the cytoplasm. DTDPglucose 4, 6-Dehydratase (EC 4.2.1.46), encoded by Klebsiella_oxytoca_CHS143__.RAST.CDS.5805 or Klebsiella_oxytoca_CHS143__.RAST.CDS.4172 or Klebsiella_oxytoca_CHS143__.RAST.CDS.4177.

tRNA Charging
- L-Glutamyl-tRNA(Glu) + H+ + NADPH → L-Glutamate 1-semialdehyde + NADP+ + tRNA (Glu) in the cytoplasm. glutamyl-tRNA reductase (EC 1.2.1.70), encoded by Klebsiella_oxytoca_CHS143__.RAST.CDS.3814.
- ATP + L-glutamate + tRNA (Glu) → AMP + L-Glutamyl-tRNA(Glu) + Diphosphate in the cytoplasm. Glutamyl-tRNA synthetase (EC 6.1.1.17), encoded by Klebsiella_oxytoca_CHS143__.RAST.CDS.4500.

Miscellaneous
- CO2 + H2O ⇌ H+ + Bicarbonate in the cytoplasm. Carboxylic Acid Dissociation (EC 4.2.1.1), encoded by Klebsiella_oxytoca_CHS143__.RAST.CDS.5764 or Klebsiella_oxytoca_CHS143__.RAST.CDS.3642 or Klebsiella_oxytoca_CHS143__.RAST.CDS.1287.

Drug metabolism
- ATP [cytoplasm] + H2O [cytoplasm] + potassium [periplasm] → ADP [cytoplasm] + H+ [periplasm] + potassium [cytoplasm] + phosphate [cytoplasm]. H+/K+ Gastric/Non-Gastric P-ATPase And ABC ATPase, periplasmatic (EC 3.6.3.10, 3.6.3.12), no gene assigned.
- 2 H+ [periplasm] + NADH [cytoplasm] + NADP+ [cytoplasm] → 2 H+ [cytoplasm] + NAD+ [cytoplasm] + NADPH [cytoplasm]. NAD(P) transhydrogenase, periplasmatic (EC 1.6.1.1), no gene assigned.

Squalene and cholesterol synthesis
- Isopentenyl diphosphate ⇌ Dimethylallyl diphosphate in the cytoplasm. Isopentenyl-Diphosphate D-Isomerase (EC 5.3.3.2), encoded by Klebsiella_oxytoca_CHS143__.RAST.CDS.5333.

Aminophosphonate metabolism
- H2O + Phosphonoacetaldehyde → Acetaldehyde + phosphate in the cytoplasm. phosphonoacetaldehyde hydrolase (EC 3.11.1.1), encoded by Klebsiella_oxytoca_CHS143__.RAST.CDS.219.

Oxidative phosphorylation
- H2O + Diphosphate → H+ + 2 phosphate in the cytoplasm. Inorganic Diphosphatase (EC 3.6.1.1), encoded by Klebsiella_oxytoca_CHS143__.RAST.CDS.856 or Klebsiella_oxytoca_CHS143__.RAST.CDS.3118.

Lipoate metabolism
- ATP + Lipoate ⇌ lipoyl-AMP(1-) + Diphosphate in the cytoplasm. RE1944 (EC 2.3.1.65), encoded by Klebsiella_oxytoca_CHS143__.RAST.CDS.1107 or Klebsiella_oxytoca_CHS143__.RAST.CDS.1106 or Klebsiella_oxytoca_CHS143__.RAST.CDS.4128.

Selenoamino acid metabolism
- ATP + H2O + Selenide → AMP + phosphate + Selenophosphate in the cytoplasm. Selenophosphate Synthase (EC 2.7.9.3), encoded by Klebsiella_oxytoca_CHS143__.RAST.CDS.2723.